Organism: Homo sapiens
Evidence: text mining, prediction, high-throughput screens or automatic expansion of pathway diagrams; not curated as such by hand

Text-mined or predicted regulation:
- Transcription factors without a cited paper, each regulates transcription of [this gene product]: BRF2, HOXA9, TERF1 [ReMap, DoRothEA confidence D]; CEBPA, E2F4, ETS1, FOS, FOXA1, GATA2, GATA3, HNF4A, SOX2, SPI1, STAT1, TAL1, TFAP2C [PAZAR, DoRothEA confidence D]; CTCF [ARACNe-GTEx, PAZAR, DoRothEA confidence D]; ESR1 [HOCOMOCO, JASPAR, PAZAR, DoRothEA confidence C]

Target: SETD2
Identifier: Q9BYW2
Protein name: Histone-lysine N-methyltransferase SETD2